Gut microbiome atlas model msp_1377: Glycerolipid metabolism
Organism: Collinsella sp. UBA1690 (metagenomic species pangenome msp_1377)
12 reactions.
The model file names no subsystems; reactions are grouped by the subsystem or pathway that their identifiers have in BiGG, VMH, KEGG or MetaCyc, so a group may be only a fragment of its pathway.

reaction | equation | compartment | EC | gene rule | PMID
Glycerol:NAD+ oxidoreductase | NADH + H+ + Glycerone => NAD + Glycerol | cytosol | 1.1.1.6 | - | -
ATP:glycerol 3-phosphotransferase | ATP + Glycerol => ADP + Glycerol-3-phosphate | cytosol | 2.7.1.30 | - | -
acyl-CoA:sn-glycerol-3-phosphate 1-O-acyltransferase | Glycerol-3-phosphate + Acyl-CoA => CoA + 1-Acyl-sn-glycerol 3-phosphate | cytosol | 2.3.1.15 | - | -
1-acylglycerol-3-phosphate O-acyltransferase | 1-Acyl-sn-glycerol 3-phosphate + Acyl-CoA => CoA + 1,2-diacyl-sn-glycerol 3-phosphate | cytosol | 2.3.1.51 | - | -
Glycerol:NAD+ oxidoreductase | NADH + H+ + D-Glyceraldehyde => NAD + Glycerol | cytosol | 1.1.1.1, 1.1.1.2, 1.1.1.21, 1.1.1.72 | - | -
Glycerol:NADP+ oxidoreductase | NADPH + H+ + D-Glyceraldehyde => NADP + Glycerol | cytosol | 1.1.1.1, 1.1.1.2, 1.1.1.21, 1.1.1.72 | - | -
D-Glyceraldehyde:NAD+ oxidoreductase | H2O + NAD + D-Glyceraldehyde => NADH + 2 H+ + Glycerate | cytosol | 1.2.1.3 | - | -
ATP:1,2-diacylglycerol 3-phosphotransferase | ATP + 1,2-Diacyl-sn-glycerol => ADP + 1,2-diacyl-sn-glycerol 3-phosphate | cytosol | 2.7.1.107 | - | -
1,2-Diacyl-sn-glycerol acylhydrolase | H2O + 1,2-Diacyl-sn-glycerol => Carboxylic acid + H+ + Glyceride | cytosol | 3.1.1.3, 3.1.1.79 | - | -
UDPglucose:1,2-diacylglycerol 3-D-glucosyltransferase | UDP-glucose + 1,2-Diacyl-sn-glycerol <=> UDP + Glcbeta1->3acyl2Gro | cytosol | 2.4.1.157 | - | -
Diglucosyl diacylglycerol synthase | UDP-glucose + Glcbeta1->3acyl2Gro <=> UDP + Diglucosyl-diacylglycerol | cytosol | 2.4.1.- | - | -
Phosphatidylglycerol:membrane-derived-oligosaccharide-D-glucose | Phosphatidylglycerol + Diglucosyl-diacylglycerol <=> 1,2-Diacyl-sn-glycerol + Glycerophosphoglycoglycerolipid | cytosol | 2.7.8.20 | - | -